External stimuli response > light > UV-A/blue light > zeitlupe-mediated photoperception > substrate adaptor of SCF E3 ubiquitin ligase complex (ADO)
Actinidia chinensis, MapMan bin assignment (PLAZA 5.0)

Identifier: 26.1.2.3.1
Parent bin: External stimuli response > light > UV-A/blue light > zeitlupe-mediated photoperception

Genes assigned to this bin (4):
Actinidia01306, Actinidia02555, Actinidia12398, Actinidia36621
